L-cysteine biosynthesis in Eubacterium coprostanoligenes

Class: Amino-acid biosynthesis. Proteins placed by automatic annotation (unreviewed entries).

Sub-pathway: L-cysteine from L-serine
Step 1 of 2: serine O-acetyltransferase (EC 2.3.1.30). Genes: SAMN02745114_01012 (A0A1T4LU52)
  L-serine + acetyl-CoA = O-acetyl-L-serine + CoA [RHEA:24560]
Step 2 of 2: cysteine synthase (EC 2.5.1.47). Genes: SAMN02745114_00332 (A0A1T4K8A7)
  O-acetyl-L-serine + hydrogen sulfide = L-cysteine + acetate [RHEA:14829]
